Glyoxylate cycle in Ustilaginoidea virens

Class: Carbohydrate metabolism. Proteins placed by automatic annotation (unreviewed entries).

Sub-pathway: (S)-malate from isocitrate
Step 2 of 2: malate synthase (EC 2.3.3.9). Genes: UV8b_04340 (A0A8E5HS12)
  glyoxylate + acetyl-CoA + H2O = (S)-malate + CoA + H(+) [RHEA:18181]
